MapMan bin: Protein homeostasis > autophagy > nucleation complexes > regulatory component VPS30/ATG6
Species: Punica granatum
Database: MapMan bin assignment (PLAZA 5.0)
Identifier: 19.3.2.2
Parent bin: Protein homeostasis > autophagy > nucleation complexes

Genes assigned to this bin (2):
- PGR031G3051
- PGR031G3931
